MapMan bin: Cytoskeleton organisation > plastid movement > accessory motility factor (KAC)
Species: Tarenaya hassleriana
Database: MapMan bin assignment (PLAZA 5.0)
Identifier: 20.5.2
Parent bin: Cytoskeleton organisation > plastid movement

Genes assigned to this bin (2):
- THA.LOC104819293
- THA.LOC104801691
